NAD(+) biosynthesis in Streptomyces zagrosensis

Class: Cofactor biosynthesis. Proteins placed by automatic annotation (unreviewed entries).

Sub-pathway: iminoaspartate from L-aspartate (oxidase route)
Step 1 of 1: L-aspartate oxidase (EC 1.4.3.16). Genes: FHS42_006497 (A0A7W9QGQ7)
  L-aspartate + O2 = iminosuccinate + H2O2 [RHEA:25876]

Sub-pathway: nicotinate D-ribonucleotide from nicotinate
Step 1 of 1: nicotinate phosphoribosyltransferase (EC 6.3.4.21). Genes: FHS42_002259 (A0A7W9Q7U1)
  5-phospho-alpha-D-ribose 1-diphosphate + nicotinate + ATP + H2O = nicotinate beta-D-ribonucleotide + ADP + phosphate + diphosphate [RHEA:36163]

Sub-pathway: quinolinate from L-kynurenine
Step 2 of 3: kynureninase (EC 3.7.1.3). Genes: kynU (FHS42_000854, A0A7W9UWJ2)
  L-kynurenine + H2O = anthranilate + L-alanine + H(+) [RHEA:16813]
  3-hydroxy-L-kynurenine + H2O = 3-hydroxyanthranilate + L-alanine + H(+) [RHEA:25143]

Sub-pathway: quinolinate from iminoaspartate
Step 1 of 1: quinolinate synthase (EC 2.5.1.72). Genes: nadA (FHS42_000430, A0A7W9Q6G2)
  iminosuccinate + dihydroxyacetone phosphate = quinolinate + phosphate + 2 H2O + H(+) [RHEA:25888]

Sub-pathway: nicotinate D-ribonucleotide from quinolinate
Step 1 of 1: nicotinate-nucleotide diphosphorylase (carboxylating) (EC 2.4.2.19). Genes: FHS42_006498 (A0A7W9V306)
  nicotinate beta-D-ribonucleotide + CO2 + diphosphate = quinolinate + 5-phospho-alpha-D-ribose 1-diphosphate + 2 H(+) [RHEA:12733]

Sub-pathway: deamido-NAD(+) from nicotinate D-ribonucleotide
Step 1 of 1: nicotinate-nucleotide adenylyltransferase (EC 2.7.7.18). Genes: nadD (FHS42_000019, A0A7W9UW68)
  nicotinate beta-D-ribonucleotide + ATP + H(+) = deamido-NAD(+) + diphosphate [RHEA:22860]

Sub-pathway: NAD(+) from deamido-NAD(+) (L-Gln route)
Step 1 of 1: NAD(+) synthase (glutamine-hydrolyzing) (EC 6.3.5.1). Genes: nadE (FHS42_000331, A0A7W9Q505)
  deamido-NAD(+) + L-glutamine + ATP + H2O = L-glutamate + AMP + diphosphate + NAD(+) + H(+) [RHEA:24384]
